A KEGG organism pathway
Organism: Pseudomonas inefficax (Prokaryotes > Bacteria > other Gammaproteobacteria > Pseudomonas)
Derived from the reference map by orthology, which does not show that the pathway is active here.
Only part of this genome's gene assignments is listed here.

Reaction sequence 1 (genes listed for only part of it):
1. 2-Oxoglutarate + Enzyme N6-(lipoyl)lysine => [Dihydrolipoyllysine-residue succinyltransferase] S-succinyldihydrolipoyllysine. Reaction R00621 then R03316 or R01700.
2. [Dihydrolipoyllysine-residue succinyltransferase] S-succinyldihydrolipoyllysine <=> Succinyl-CoA + Enzyme N6-(dihydrolipoyl)lysine. Succinyl-CoA + Enzyme N6-(dihydrolipoyl)lysine <=> CoA + [Dihydrolipoyllysine-residue succinyltransferase] S-succinyldihydrolipoyllysine (R02570, EC 2.3.1.61). Catalysed by 2-oxoglutarate dehydrogenase E2 component (dihydrolipoamide succinyltransferase): odhB (RIN61_03035).
3. Enzyme N6-(dihydrolipoyl)lysine <=> Enzyme N6-(lipoyl)lysine. Enzyme N6-(dihydrolipoyl)lysine + NAD+ <=> Enzyme N6-(lipoyl)lysine + NADH + H+ (R07618, EC 1.8.1.4). Catalysed by dihydrolipoyl dehydrogenase: lpdA (RIN61_03030), lpdA (RIN61_04030), lpdA (RIN61_11700).
4. Succinyl-CoA <=> Succinate. ATP + Succinate + CoA <=> ADP + Orthophosphate + Succinyl-CoA (R00405, EC 6.2.1.5). Catalysed by succinyl-CoA synthetase alpha subunit: sucD (RIN61_03020); succinyl-CoA synthetase beta subunit: sucC (RIN61_03025).
5. Succinate <=> Fumarate. Quinone + Succinate <=> Hydroquinone + Fumarate (R02164, EC 1.3.5.1). Catalysed by succinate dehydrogenase flavoprotein subunit: sdhA (RIN61_03050); succinate dehydrogenase iron-sulfur subunit: RIN61_03045; succinate dehydrogenase cytochrome b subunit: sdhC (RIN61_03060); succinate dehydrogenase membrane anchor subunit: sdhD (RIN61_03055).
6. Fumarate <=> (S)-Malate. (S)-Malate <=> Fumarate + H2O (R01082, EC 4.2.1.2). Catalysed by fumarate hydratase, class I: RIN61_06555.
7. (S)-Malate => Oxaloacetate. (S)-Malate + Quinone <=> Oxaloacetate + Hydroquinone (R00361, EC 1.1.5.4). Catalysed by malate dehydrogenase (quinone): mqo (RIN61_15750), mqo (RIN61_24610).

Reaction sequence 2:
1. Oxaloacetate + Acetyl-CoA <=> Citrate. Citrate + CoA <=> Acetyl-CoA + H2O + Oxaloacetate (R00351, EC 2.3.3.1, 2.3.3.5). Catalysed by citrate synthase: gltA (RIN61_03065); 2-methylcitrate synthase: prpC (RIN61_20935).
2. Citrate <=> Isocitrate. Citrate <=> cis-Aconitate + H2O (R01325, EC 4.2.1.3). Catalysed by aconitate hydratase 2 / 2-methylisocitrate dehydratase: acnB (RIN61_20955); aconitate hydratase A / 2-methylisocitrate dehydratase: acnA (RIN61_19720). Then: Isocitrate <=> cis-Aconitate + H2O (R01900, EC 4.2.1.3). Catalysed by aconitate hydratase 2 / 2-methylisocitrate dehydratase: acnB; aconitate hydratase A / 2-methylisocitrate dehydratase: acnA. Alternatively: Citrate <=> Isocitrate (R01324, EC 4.2.1.3). Catalysed by aconitate hydratase 2 / 2-methylisocitrate dehydratase: acnB; aconitate hydratase A / 2-methylisocitrate dehydratase: acnA.
3. Isocitrate => 2-Oxoglutarate. Isocitrate + NADP+ <=> Oxalosuccinate + NADPH + H+ (R01899, EC 1.1.1.42). Catalysed by isocitrate dehydrogenase: RIN61_02145. Then: Oxalosuccinate <=> 2-Oxoglutarate + CO2 (R00268, EC 1.1.1.42). Catalysed by isocitrate dehydrogenase: RIN61_02145. Alternatively: Isocitrate + NADP+ <=> 2-Oxoglutarate + CO2 + NADPH + H+ (R00267, EC 1.1.1.42). Catalysed by isocitrate dehydrogenase: RIN61_02145.

Reaction sequence 3:
1. Pyruvate + Thiamin diphosphate => 2-(alpha-Hydroxyethyl)thiamine diphosphate. Pyruvate + Thiamin diphosphate <=> 2-(alpha-Hydroxyethyl)thiamine diphosphate + CO2 (R00014, EC 1.2.4.1). Catalysed by pyruvate dehydrogenase E1 component: aceE (RIN61_13520).
2. 2-(alpha-Hydroxyethyl)thiamine diphosphate + Enzyme N6-(lipoyl)lysine <=> [Dihydrolipoyllysine-residue acetyltransferase] S-acetyldihydrolipoyllysine + Thiamin diphosphate (R03270, EC 1.2.4.1). Catalysed by pyruvate dehydrogenase E1 component: aceE.
3. [Dihydrolipoyllysine-residue acetyltransferase] S-acetyldihydrolipoyllysine <=> Acetyl-CoA + Enzyme N6-(dihydrolipoyl)lysine. Acetyl-CoA + Enzyme N6-(dihydrolipoyl)lysine <=> CoA + [Dihydrolipoyllysine-residue acetyltransferase] S-acetyldihydrolipoyllysine (R02569, EC 2.3.1.12). Catalysed by pyruvate dehydrogenase E2 component (dihydrolipoyllysine-residue acetyltransferase): aceF (RIN61_13515).
- Alternative to steps 1-3: Pyruvate => Acetyl-CoA. Pyruvate + CoA + NAD+ <=> Acetyl-CoA + CO2 + NADH + H+ (R00209, EC 1.2.1.104). Catalysed by pyruvate dehydrogenase E1 component: aceE; dihydrolipoyl dehydrogenase: lpdA; pyruvate dehydrogenase E2 component (dihydrolipoyllysine-residue acetyltransferase): aceF.
4. Enzyme N6-(dihydrolipoyl)lysine <=> Enzyme N6-(lipoyl)lysine. Reaction R07618 (lpdA), as in step 3 of reaction sequence 1.

Further reactions:
- Oxaloacetate => Phosphoenolpyruvate. ATP + Oxaloacetate <=> ADP + Phosphoenolpyruvate + CO2 (R00341, EC 4.1.1.49). Catalysed by phosphoenolpyruvate carboxykinase (ATP): RIN61_13040.
- Pyruvate => Oxaloacetate. ATP + Pyruvate + HCO3- <=> ADP + Orthophosphate + Oxaloacetate (R00344, EC 6.4.1.1). Catalysed by pyruvate carboxylase subunit B: oadA (RIN61_11595).

This pathway is Citrate cycle (TCA cycle) - Pseudomonas inefficax.
KEGG pathway pix00020
Class: Metabolism > Carbohydrate metabolism

Modules complete in this genome:
- Citrate cycle, first carbon oxidation, oxaloacetate => 2-oxoglutarate (M00010)
- Citrate cycle, second carbon oxidation, 2-oxoglutarate => oxaloacetate (M00011)
- Gluconeogenesis, oxaloacetate => fructose-6P (M00003)
- Pyruvate oxidation, pyruvate => acetyl-CoA (M00307)
- Methylcitrate cycle (M00982)
